Exchange and demand reactions in Psychroserpens burtonensis DSM 12212
Subsystem of EMBL GEMs Psychroserpens burtonensis DSM 12212, a genome-scale metabolic model of Psychroserpens burtonensis DSM 12212. It holds 109 reactions.

Boundary reactions, extracellular space, both ways: D-Glucose; H2O; H+; Bicarbonate; L-Leucine; L-Alanine; Chloride; Acetaldehyde; Acetate; Phosphate; Adenosine; Ammonium; L-Malate; L-Asparagine; L-Cysteine; D-Alanine; L-Glutamine; Glycine; L-Arginine; Allantoin; D Arabinose; Fe3+; L-Lysine; Ornithine; Potassium; L-Proline; Methanol; Butanol; Butyrate (n-C4:0); Calcium; Citrate; Magnesium; Mn2+; Co2+; Zinc; Formate; CO2; Cytosine; Cu2+; O2; L-Glutamate; Cytidine; Deoxyadenosine; Deoxycytidine; D-Serine; Deoxyuridine; Ethanolamine; Ethanol; H2; Fe2+; Sn-Glycero-3-phosphoethanolamine; Glycerophosphoglycerol; D-Galactose; Galactitol; D-Gluconate; D-Glucuronate; Glycerol 3-phosphate; D-Glyceraldehyde; Glycerol; 4-Amino-4-deoxy-L-arabinose modified core oligosaccharide lipid A (G. metallireducens, variant 2); Guanine; Hydrogen sulfide; Protoheme; 4-Hydroxyphenylacetate; Hypoxanthine; L-Isoleucine; Myo-Inositol; KDO(2)-lipid IV(A); L-alanine-L-glutamate; KDO(2)-lipid (A); L-Lactate; Laminaribiose; Laminarin (n=30 repeat units, beta -1,3 glc); Mannotetraose; L-Methionine; Undecaprenyl-diphospho-N-acetylmuramoyl-(N-acetylglucosamine)-L-ala-D-glu-meso-2,6-diaminopimeloyl-D-ala-D-ala; Undecaprenyl diphosphate; NMN; Nitrite; N Ribosylnicotinamide C11H15N2O5; Nitrate; Uridine; Undecaprenyl diphosphate galactose-rhamnose-mannose-abequose-acetyl; Phenylacetic acid; Propionate (n-C3:0); L-Prolinylglycine; Putrescine; Pyridoxine; Pyruvate; Sulfate; Urate; L-Valine; Ribitol; Urea; Salmochelin-S4-Fe-III; Salmochelin-S4; D-Sorbitol; Sulfur; D-tartrate; Thiamin; Thymidine; Thymine; Toluene; Undecaprenyl phosphate; Xylan (12 backbone units, 3 glcur side chain); Xylan (4 backbone units, 1 glcur side chain); Xylan (8 backbone units, 2 glcur side chain).

Boundary reactions, cytosol, leaves the system: 5'-deoxyribose; Lipoate (protein bound).